# Glycine, serine and threonine metabolism - Gymnogyps californianus (California condor)
KEGG pathway gcl00260
Organism: Gymnogyps californianus (California condor) (Eukaryotes > Animals > Birds > Accipitriformes)
Genes are placed on KEGG's reference pathway by orthology. The organism may not use every step.
Class: Metabolism > Amino acid metabolism

Serine biosynthesis, glycerate-3P => serine (module M00020, complete in this genome):
(1) 3-Phospho-D-glycerate <=> 3-Phosphonooxypyruvate. 3-Phospho-D-glycerate + NAD+ <=> 3-Phosphonooxypyruvate + NADH + H+ (R01513, EC 1.1.1.95). Catalysed by D-3-phosphoglycerate dehydrogenase / 2-oxoglutarate reductase: PHGDH (127018910).
(2) 3-Phosphonooxypyruvate <=> O-Phospho-L-serine. O-Phospho-L-serine + 2-Oxoglutarate <=> 3-Phosphonooxypyruvate + L-Glutamate (R04173, EC 2.6.1.52). Catalysed by phosphoserine aminotransferase: PSAT1 (127027683).
(3) O-Phospho-L-serine => L-Serine. O-Phospho-L-serine + H2O <=> L-Serine + Orthophosphate (R00582, EC 3.1.3.3). Catalysed by phosphoserine phosphatase: PSPH (127024411).

Betaine biosynthesis, choline => betaine (module M00555, complete in this genome):
(1) Choline => Betaine aldehyde. Choline + Acceptor <=> Betaine aldehyde + Reduced acceptor (R01025, EC 1.1.99.1). Catalysed by choline dehydrogenase: 127021726.
(2) Betaine aldehyde => Betaine. Betaine aldehyde + NAD+ + H2O <=> Betaine + NADH + 2 H+ (R02565, EC 1.2.1.8). Catalysed by aldehyde dehydrogenase family 7 member A1: ALDH7A1 (127027362). Alternatively: Betaine aldehyde + NADP+ + H2O <=> Betaine + NADPH + 2 H+ (R02566, EC 1.2.1.8). Catalysed by aldehyde dehydrogenase family 7 member A1: ALDH7A1.

Glycine cleavage system (module M00621, complete in this genome):
(1) Glycine + Lipoylprotein <=> [Protein]-S8-aminomethyldihydrolipoyllysine + CO2 (R03425, EC 1.4.4.2). Catalysed by glycine cleavage system P protein (glycine dehydrogenase): GLDC (127027545).
(2) [Protein]-S8-aminomethyldihydrolipoyllysine + Tetrahydrofolate <=> Dihydrolipoylprotein + 5,10-Methylenetetrahydrofolate + Ammonia (R04125, EC 2.1.2.10). Catalysed by glycine cleavage system T protein (aminomethyltransferase): AMT (127021609).
(3) Dihydrolipoylprotein => Lipoylprotein. Dihydrolipoylprotein + NAD+ <=> Lipoylprotein + NADH + H+ (R03815, EC 1.8.1.4). Catalysed by dihydrolipoyl dehydrogenase: DLD (127029585).
(4) From the substrate of step 2: Glycine + Tetrahydrofolate => Ammonia + 5,10-Methylenetetrahydrofolate. Glycine + Tetrahydrofolate + NAD+ <=> 5,10-Methylenetetrahydrofolate + Ammonia + CO2 + NADH + H+ (R01221, EC 1.4.1.27). Catalysed by glycine cleavage system P protein (glycine dehydrogenase): GLDC; dihydrolipoyl dehydrogenase: DLD; glycine cleavage system T protein (aminomethyltransferase): AMT; glycine cleavage system H protein: GCSH (127021329).

Betaine metabolism, animals, betaine => glycine (module M00974, complete in this genome):
(1) Betaine => N,N-Dimethylglycine. Betaine + L-Homocysteine <=> N,N-Dimethylglycine + L-Methionine (R02821, EC 2.1.1.5). Catalysed by betaine-homocysteine S-methyltransferase: 127027354, 127028691.
(2) N,N-Dimethylglycine => Sarcosine. N,N-Dimethylglycine + Tetrahydrofolate + Electron-transferring flavoprotein <=> Sarcosine + 5,10-Methylenetetrahydrofolate + Reduced electron-transferring flavoprotein (R01565, EC 1.5.8.4). Catalysed by dimethylglycine dehydrogenase: DMGDH (127027345).
(3) Sarcosine => Glycine. Sarcosine + Tetrahydrofolate + Electron-transferring flavoprotein <=> Glycine + 5,10-Methylenetetrahydrofolate + Reduced electron-transferring flavoprotein (R00611, EC 1.5.8.3). Catalysed by sarcosine dehydrogenase: SARDH (127023702).

Cysteine biosynthesis, homocysteine + serine => cysteine (module M00338, complete in this genome):
(1) L-Serine + L-Homocysteine => L-Cystathionine. L-Serine + L-Homocysteine <=> L-Cystathionine + H2O (R01290, EC 4.2.1.22). Catalysed by cystathionine beta-synthase: 127014702, 127020380.
(2) L-Cystathionine <=> L-Cysteine. L-Cystathionine + H2O <=> L-Cysteine + Ammonia + 2-Oxobutanoate (R01001, EC 4.4.1.1). Catalysed by cystathionine gamma-lyase: CTH (127018997).

Creatine pathway (module M00047, complete in this genome):
(1) L-Arginine => Guanidinoacetate. L-Arginine + Glycine <=> L-Ornithine + Guanidinoacetate (R00565, EC 2.1.4.1). Catalysed by glycine amidinotransferase: GATM (127020591).
(2) Guanidinoacetate => Creatine. S-Adenosyl-L-methionine + Guanidinoacetate <=> S-Adenosyl-L-homocysteine + Creatine (R01883, EC 2.1.1.2). Catalysed by guanidinoacetate N-methyltransferase: GAMT (127025550).
(3) Creatine => Phosphocreatine. ATP + Creatine <=> ADP + Phosphocreatine (R01881, EC 2.7.3.2). Catalysed by creatine kinase: CKB (127016559), CKMT1A (127020618), CKMT2 (127027138), 127028487.
(4) Phosphocreatine => Creatinine. Phosphocreatine <=> Creatinine + Orthophosphate (R07420). Non-enzymatic.

Further reactions:
Sarcosine => Glycine. Sarcosine + H2O + Oxygen <=> Glycine + Formaldehyde + Hydrogen peroxide (R00610, EC 1.5.3.1). Catalysed by sarcosine oxidase / L-pipecolate oxidase: PIPOX (127024512).
Glycine <=> L-Serine. 5,10-Methylenetetrahydrofolate + Glycine + H2O <=> Tetrahydrofolate + L-Serine (R00945, EC 2.1.2.1). Catalysed by glycine hydroxymethyltransferase: SHMT1 (127022669), SHMT2 (127028429).
L-Serine => Pyruvate. L-Serine <=> Pyruvate + Ammonia (R00220, EC 4.3.1.17, 4.3.1.19). Catalysed by L-serine/L-threonine ammonia-lyase: SDSL (127023038).
Glycine => Glyoxylate. Glycine + H2O + Oxygen <=> Glyoxylate + Ammonia + Hydrogen peroxide (R00366, EC 1.4.3.3). Catalysed by D-amino-acid oxidase: DAO (127022949).
Glycine <=> Sarcosine. S-Adenosyl-L-methionine + Glycine <=> S-Adenosyl-L-homocysteine + Sarcosine (R00367, EC 2.1.1.20). Catalysed by glycine N-methyltransferase: GNMT (127014806).
Glycine <=> L-2-Amino-3-oxobutanoic acid. Acetyl-CoA + Glycine <=> CoA + L-2-Amino-3-oxobutanoic acid (R00371, EC 2.3.1.29). Catalysed by glycine C-acetyltransferase: GCAT (127029648).
Aminoacetone => Methylglyoxal. Aminoacetone + H2O + Oxygen <=> Methylglyoxal + Ammonia + Hydrogen peroxide (R02529, EC 1.4.3.21, 1.4.3.4). Catalysed by monoamine oxidase: 127012819, 127013123; primary-amine oxidase: 127026437, 127026461, 127026781.
Glycine <=> Glyoxylate. Glycine + 2-Oxoglutarate <=> Glyoxylate + L-Glutamate (R00372, EC 2.6.1.44). Catalysed by alanine-glyoxylate transaminase / (R)-3-amino-2-methylpropionate-pyruvate transaminase: AGXT2 (127027591); alanine-glyoxylate transaminase / serine-glyoxylate transaminase / serine-pyruvate transaminase: AGXT (127020287).
Glycine => 5-Aminolevulinate. Succinyl-CoA + Glycine <=> 5-Aminolevulinate + CoA + CO2 (R00830, EC 2.3.1.37). Catalysed by 5-aminolevulinate synthase: ALAS1 (127021431).
L-Threonine => 2-Oxobutanoate. L-Threonine <=> 2-Oxobutanoate + Ammonia (R00996, EC 4.3.1.19). Catalysed by L-serine/L-threonine ammonia-lyase: SDSL.
L-Threonine => L-2-Amino-3-oxobutanoic acid. L-Threonine + NAD+ <=> L-2-Amino-3-oxobutanoic acid + NADH + H+ (R01465, EC 1.1.1.103). Catalysed by threonine 3-dehydrogenase: 127014325.
L-Serine <=> Hydroxypyruvate. L-Serine + Pyruvate <=> Hydroxypyruvate + L-Alanine (R00585, EC 2.6.1.51). Catalysed by alanine-glyoxylate transaminase / serine-glyoxylate transaminase / serine-pyruvate transaminase: AGXT.
L-Serine <=> Glycine. L-Serine + Glyoxylate <=> Hydroxypyruvate + Glycine (R00588, EC 2.6.1.45). Catalysed by alanine-glyoxylate transaminase / serine-glyoxylate transaminase / serine-pyruvate transaminase: AGXT.
L-Serine <=> D-Serine (R00589, EC 5.1.1.18). Catalysed by serine racemase: SRR (127024506).
D-Serine <=> Pyruvate. D-Serine <=> Pyruvate + Ammonia (R00221, EC 4.3.1.18). Catalysed by D-serine ammonia-lyase: 127013797.
L-Serine => L-Cysteine. L-Serine + Hydrogen sulfide <=> L-Cysteine + H2O (R00891, EC 4.2.1.22). Catalysed by cystathionine beta-synthase: 127014702, 127020380.
D-Glycerate <=> Hydroxypyruvate. D-Glycerate + NAD+ <=> Hydroxypyruvate + NADH + H+ (R01388, EC 1.1.1.81). Catalysed by glyoxylate/hydroxypyruvate reductase: GRHPR (127027203).
D-Glycerate <=> Hydroxypyruvate. D-Glycerate + NADP+ <=> Hydroxypyruvate + NADPH + H+ (R01392, EC 1.1.1.79, 1.1.1.81). Catalysed by glyoxylate/hydroxypyruvate reductase: GRHPR.
D-Glycerate => 2-Phospho-D-glycerate. D-Glycerate + ATP <=> 2-Phospho-D-glycerate + ADP (R08572, EC 2.7.1.165). Catalysed by glycerate 2-kinase: GLYCTK (127021599).
2-Phospho-D-glycerate <=> 3-Phospho-D-glycerate (R01518, EC 5.4.2.11). Catalysed by 2,3-bisphosphoglycerate-dependent phosphoglycerate mutase: PGAM1 (127017598); bisphosphoglycerate/phosphoglycerate mutase: BPGM (127029695).

Modules complete in this genome:
Serine biosynthesis, glycerate-3P => serine (M00020)
Cysteine biosynthesis, homocysteine + serine => cysteine (M00338)
Creatine pathway (M00047)
Betaine biosynthesis, choline => betaine (M00555)
Glycine cleavage system (M00621)
Betaine metabolism, animals, betaine => glycine (M00974)
